# Coenzyme metabolism > thiamine pyrophosphate biosynthesis > thiazole biosynthesis > hydoxyethylthiazole kinase

Organism: Lonicera japonica
Source: MapMan bin assignment (PLAZA 5.0)

Genes assigned to this bin (2):
- Lju414A3G25
- Lju414A3G24

Identifier: 7.2.2.2
Parent bin: Coenzyme metabolism > thiamine pyrophosphate biosynthesis > thiazole biosynthesis
